A KEGG organism pathway
Organism: Zalophus californianus (California sea lion) (Eukaryotes > Animals > Mammals > Carnivora)
Genes are placed on KEGG's reference pathway by orthology. The organism may not use every step.

Interactions and regulation (reference wiring, genes placed by orthology):
  Key: -> activation, -| inhibition, => induced expression, =| repressed expression, --- binding, -+- dissociation, ..> indirect effect, -/- lost interaction, ... state change.
  ATP is linked to RHOA/113930801 [RHOA] (relation type not given)
  RHOA/113930801 [RHOA] -> CFL1/113932678 [CFL] (indirect effect)
  Potassium cation is linked to the complex of NLRP3 + PYCARD (relation type not given)
  the complex of NLRP3 + PYCARD -> IL1B
  3',5'-Cyclic AMP is linked to MAPK12 group (MAPK12, MAPK11, MAPK14, MAPK13) and MAPK1/MAPK3 (relation type not given)
  MAPK12 group -> FOS/JUN (phosphorylation)
  MAPK1/MAPK3 -> FOS/JUN (phosphorylation)
  SERPING1 -| the complex of C1R + C1S + C1QA/C1QB/C1QC
  the complex of C1R + C1S + C1QA/C1QB/C1QC -> the complex of 113927201 [C4] + C2
  the complex of 113927201 [C4] + C2 -> C3; C5 (indirect effect)
  C4BPA/C4BPB -| 113927201 [C4]
  IRF1 => IL12A/IL12B
  IRF8 => IL12A/IL12B
  TLR4 -> the complex of MYD88 + TIRAP; TICAM2
  TLR4 -> MAPK1/MAPK3; GNAI1/GNAI2/GNAI3 (phosphorylation, indirect effect)
  TICAM2 -> TICAM1
  TICAM1 -> IRF3 (indirect effect)
  GNAI1/GNAI2/GNAI3 -> MAPK12 group; MAPK8/MAPK10/MAPK9; MAPK1/MAPK3 (phosphorylation, indirect effect)
  MAPK8/MAPK10/MAPK9 -> FOS/JUN (phosphorylation)
  MYD88 -> the complex of IRAK1 + IRAK4
  the complex of IRAK1 + IRAK4 -> TRAF6
  TRAF6 -> MAPK12 group; MAPK8/MAPK10/MAPK9 (phosphorylation, indirect effect)
  TRAF6 -> NFKB1/RELA (indirect effect)
  NOD1 -> IL1A/IL1B (indirect effect)
  IL1A/IL1B -> NOS2 (indirect effect)

Genes:
  C1R (113922199): complement C1r subcomponent isoform X1 [K01330; EC 3.4.21.41]
  C1S (113922111): complement C1s subcomponent [K01331; EC 3.4.21.42]
  C2 (113927723): complement C2 [K01332; EC 3.4.21.43]
  CALM1 (113908798): calmodulin-1 [K02183]
  CALML4 (113910547): LOW QUALITY PROTEIN: calmodulin-like protein 4 [K02183]
  113914077: calmodulin [K02183]
  CALML6 (113914445): calmodulin-like protein 6 [K02183]
  113920384: calmodulin [K02183]
  113922505: calmodulin [K02183]
  113922995: calmodulin [K02183]
  CALML3 (113923011): LOW QUALITY PROTEIN: calmodulin-like protein 3 [K02183]
  113925822: calmodulin [K02183]
  113929195: calmodulin [K02183]
  113929739: calmodulin [K02183]
  CALM3 (113936086): calmodulin-3 [K02183]
  CALM2 (113937538): calmodulin-2 [K02183]
  118356210: calmodulin [K02183]
  CASP3 (113924509): caspase-3 isoform X1 [K02187; EC 3.4.22.56]
  NFKB1 (113924266): nuclear factor NF-kappa-B p105 subunit isoform X1 [K02580]
  TNF (113927740): tumor necrosis factor [K03156]
  TRAF6 (113913973): TNF receptor-associated factor 6 [K03175; EC 2.3.2.27]
  C1QA (113926987): complement C1q subcomponent subunit A [K03986]
  C1QB (113916266): complement C1q subcomponent subunit B [K03987]
  C1QC (118355947): complement C1q subcomponent subunit C [K03988]
  113927201: complement component 4 [K03989]
  C3 (113916865): complement C3 [K03990]
  C5 (113934947): complement C5 [K03994]
  SERPING1 (113914692): C1 inhibitor [K04001]
  C4BPA (113933640): complement component 4 binding protein alpha [K04002]
  C4BPB (113932060): complement component 4 binding protein beta [K04003]
  MAPK1 (113912320): mitogen-activated protein kinase 1 [K04371; EC 2.7.11.24]
  MAPK3 (113933258): mitogen-activated protein kinase 3 [K04371; EC 2.7.11.24]
  FOS (113910278): proto-oncogene c-Fos [K04379]
  IL1A (113938273): interleukin-1 alpha isoform X1 [K04383]
  CD14 (113929013): LOW QUALITY PROTEIN: monocyte differentiation antigen CD14 [K04391]
  CASP7 (113923463): caspase-7 isoform X1 [K04397; EC 3.4.22.60]
  MAPK8 (113922602): mitogen-activated protein kinase 8 isoform X1 [K04440; EC 2.7.11.24]
  MAPK10 (113925863): mitogen-activated protein kinase 10 isoform X1 [K04440; EC 2.7.11.24]
  MAPK9 (113928769): mitogen-activated protein kinase 9 isoform X1 [K04440; EC 2.7.11.24]
  MAPK12 (113921975): mitogen-activated protein kinase 12 isoform X1 [K04441; EC 2.7.11.24]
  MAPK11 (113923113): mitogen-activated protein kinase 11 isoform X1 [K04441; EC 2.7.11.24]
  MAPK14 (113926549): mitogen-activated protein kinase 14 isoform X1 [K04441; EC 2.7.11.24]
  MAPK13 (113927499): mitogen-activated protein kinase 13 isoform X1 [K04441; EC 2.7.11.24]
  JUN (113939569): transcription factor AP-1 [K04448]
  RHOA (113916294): transforming protein RhoA [K04513]
  113930801: Ras homolog gene family, member A [K04513]
  IL1B (113937839): interleukin-1 beta [K04519]
  GNAI1 (113911420): guanine nucleotide-binding protein G(i) subunit alpha-1 [K04630]
  GNAI2 (113917448): guanine nucleotide-binding protein G(i) subunit alpha-2 [K04630]
  GNAI3 (113930637): guanine nucleotide-binding protein G(i) subunit alpha [K04630]
  MYD88 (113916493): myeloid differentiation primary response protein MyD88 isoform X1 [K04729]
  IRAK1 (113931272): interleukin-1 receptor-associated kinase 1 isoform X1 [K04730; EC 2.7.11.1]
  IRAK4 (113922141): interleukin-1 receptor-associated kinase 4 isoform X1 [K04733; EC 2.7.11.1]
  RELA (113914948): transcription factor p65 [K04735]
  LY96 (113913314): lymphocyte antigen 96 isoform X1 [K05400]
  TIRAP (113914776): toll-interleukin 1 receptor (TIR) domain-containing adaptor protein [K05403]
  IL6 (113911910): interleukin-6 [K05405]
  IL12A (113916510): interleukin-12 subunit alpha isoform X1 [K05406]
  TICAM2 (113928818): TIR domain-containing adapter molecule 2 [K05409]
  IRF3 (113936398): interferon regulatory factor 3 isoform X1 [K05411]
  IL12B (113929340): interleukin-12 subunit beta [K05425]
  IL23A (113922227): interleukin 23 subunit alpha [K05426]
  IL10 (113933458): interleukin-10 [K05443]
  113924733: C-X-C motif chemokine 5/6 [K05506]
  ITGB1 (113921510): integrin beta-1 isoform X1 [K05719]
  CFL1 (113913793): cofilin-1 isoform X1 [K05765]
  113932678: cofilin-1-like [K05765]
  TICAM1 (113918381): TIR domain-containing adapter molecule 1 [K05842]
  ITGAM (113933244): integrin alpha-M isoform X1 [K06461]
  ITGB2 (113918669): integrin beta-2 isoform X1 [K06464]
  ITGA5 (113921869): integrin alpha-5 [K06484]
  NOD1 (113911605): nucleotide-binding oligomerization domain-containing protein 1 [K08727]
  IRF1 (113929950): interferon regulatory factor 1 isoform X2 [K09444]
  CXCL8 (113925270): interleukin-8 [K10030]
  SFTPA1 (113923938): pulmonary surfactant-associated protein A [K10067]
  IRF8 (113936103): interferon regulatory factor 8 [K10155]
  TLR4 (113934760): toll-like receptor 4 isoform X1 [K10160]
  PYCARD (113932810): apoptosis-associated speck-like protein containing a CARD [K12799]
  NLRP3 (113938902): NACHT, LRR and PYD domains-containing protein 3 isoform X1 [K12800]
  NOS2 (113907948): nitric oxide synthase, inducible isoform X1 [K13241; EC 1.14.13.39]

This pathway is Pertussis - Zalophus californianus (California sea lion).
KEGG pathway zca05133
Class: Human Diseases > Infectious disease: bacterial
